Biotin biosynthesis in Candidatus Enterovibrio escicola

Class: Cofactor biosynthesis. Proteins placed by automatic annotation (unreviewed entries).

Member: pimeloyl-[acyl-carrier protein] methyl ester esterase (EC 3.1.1.85). Genes: bioH (BTN49_1183, A0A2A5T4U9)
  6-carboxyhexanoyl-[ACP] methyl ester + H2O = 6-carboxyhexanoyl-[ACP] + methanol + H(+) [RHEA:42700]
